# Pyruvate metabolism - Chitinibacter fontanus
KEGG pathway cfon00620
Organism: Chitinibacter fontanus (Prokaryotes > Bacteria > Betaproteobacteria > Chitinibacter)
Genes are placed on KEGG's reference pathway by orthology. The organism may not use every step.
Class: Metabolism > Carbohydrate metabolism

[Pyruvate oxidation, pyruvate => acetyl-CoA (module M00307, complete in this genome)]
(1) Pyruvate + Thiamin diphosphate => 2-(alpha-Hydroxyethyl)thiamine diphosphate. Pyruvate + Thiamin diphosphate <=> 2-(alpha-Hydroxyethyl)thiamine diphosphate + CO2 (R00014, EC 1.2.4.1). Catalysed by pyruvate dehydrogenase E1 component: aceE (HZU75_03670).
(2) 2-(alpha-Hydroxyethyl)thiamine diphosphate + Enzyme N6-(lipoyl)lysine <=> [Dihydrolipoyllysine-residue acetyltransferase] S-acetyldihydrolipoyllysine + Thiamin diphosphate (R03270, EC 1.2.4.1). Catalysed by pyruvate dehydrogenase E1 component: aceE.
(3) [Dihydrolipoyllysine-residue acetyltransferase] S-acetyldihydrolipoyllysine <=> Acetyl-CoA + Enzyme N6-(dihydrolipoyl)lysine. Acetyl-CoA + Enzyme N6-(dihydrolipoyl)lysine <=> CoA + [Dihydrolipoyllysine-residue acetyltransferase] S-acetyldihydrolipoyllysine (R02569, EC 2.3.1.12). Catalysed by pyruvate dehydrogenase E2 component (dihydrolipoyllysine-residue acetyltransferase): aceF (HZU75_03675).
Alternative to steps 1-3: Pyruvate => Acetyl-CoA. Pyruvate + CoA + NAD+ <=> Acetyl-CoA + CO2 + NADH + H+ (R00209, EC 1.2.1.104). Catalysed by pyruvate dehydrogenase E1 component: aceE; dihydrolipoyl dehydrogenase: lpdA (HZU75_01385), lpdA (HZU75_03680); pyruvate dehydrogenase E2 component (dihydrolipoyllysine-residue acetyltransferase): aceF.
(4) Enzyme N6-(dihydrolipoyl)lysine <=> Enzyme N6-(lipoyl)lysine. Enzyme N6-(dihydrolipoyl)lysine + NAD+ <=> Enzyme N6-(lipoyl)lysine + NADH + H+ (R07618, EC 1.8.1.4). Catalysed by dihydrolipoyl dehydrogenase: lpdA.

[Phosphate acetyltransferase-acetate kinase pathway, acetyl-CoA => acetate (module M00579, complete in this genome)]
(1) Acetyl-CoA <=> Acetyl phosphate. Acetyl-CoA + Orthophosphate <=> CoA + Acetyl phosphate (R00230, EC 2.3.1.8). Catalysed by phosphate acetyltransferase: HZU75_12515; phosphate acetyltransferase: pta (HZU75_08340).
(2) Acetyl phosphate <=> Acetate. ATP + Acetate <=> ADP + Acetyl phosphate (R00315, EC 2.7.2.1). Catalysed by acetate kinase: HZU75_08015.

[CAM (Crassulacean acid metabolism), dark (module M00168, complete in this genome)]
(1) Phosphoenolpyruvate + CO2 => Oxaloacetate. Orthophosphate + Oxaloacetate <=> H2O + Phosphoenolpyruvate + CO2 (R00345, EC 4.1.1.31). Catalysed by phosphoenolpyruvate carboxylase: ppc (HZU75_13940).
(2) Oxaloacetate <=> (S)-Malate. (S)-Malate + NAD+ <=> Oxaloacetate + NADH + H+ (R00342, EC 1.1.1.37). Catalysed by malate dehydrogenase: HZU75_01435.

[Further reactions]
(S)-Malate <=> Pyruvate + CO2. (S)-Malate + NADP+ <=> Pyruvate + CO2 + NADPH + H+ (R00216, EC 1.1.1.40). Catalysed by malate dehydrogenase (oxaloacetate-decarboxylating)(NADP+): HZU75_00480.
Pyruvate <=> Phosphoenolpyruvate. ATP + Pyruvate + H2O <=> AMP + Phosphoenolpyruvate + Orthophosphate (R00199, EC 2.7.9.2). Catalysed by pyruvate, water dikinase: ppsA (HZU75_15160).
Phosphoenolpyruvate => Pyruvate. ATP + Pyruvate <=> ADP + Phosphoenolpyruvate (R00200, EC 2.7.1.40). Catalysed by pyruvate kinase: pyk (HZU75_01535), pyk (HZU75_02830).
Acetyl phosphate => Acetate. Acetyl phosphate + H2O <=> Acetate + Orthophosphate (R00317, EC 3.6.1.7). Catalysed by acylphosphatase: HZU75_17085.
Acetyl-CoA + Formate <=> Pyruvate. Acetyl-CoA + Formate <=> CoA + Pyruvate (R00212, EC 2.3.1.54). Catalysed by formate C-acetyltransferase: pflB (HZU75_16890).
Acetate <=> Acetyl adenylate. ATP + Acetate <=> Diphosphate + Acetyl adenylate (R00316, EC 6.2.1.1). Catalysed by acetyl-CoA synthetase: acs (HZU75_03875).
Acetyl adenylate <=> Acetyl-CoA. Acetyl adenylate + CoA <=> AMP + Acetyl-CoA (R00236, EC 6.2.1.1). Catalysed by acetyl-CoA synthetase: acs.
Acetyl-CoA => Acetoacetyl-CoA. 2 Acetyl-CoA <=> CoA + Acetoacetyl-CoA (R00238, EC 2.3.1.9). Catalysed by acetyl-CoA C-acetyltransferase: HZU75_17130.
Acetyl-CoA => (S)-Malate. (S)-Malate + CoA <=> Acetyl-CoA + H2O + Glyoxylate (R00472, EC 2.3.3.9). Catalysed by malate synthase: HZU75_12220.
Pyruvate => Oxaloacetate. ATP + Pyruvate + HCO3- <=> ADP + Orthophosphate + Oxaloacetate (R00344, EC 6.4.1.1). Catalysed by pyruvate carboxylase: HZU75_03135.
Acetyl-CoA => Malonyl-CoA. ATP + Acetyl-CoA + HCO3- <=> ADP + Orthophosphate + Malonyl-CoA (R00742, EC 6.4.1.2). Catalysed by acetyl-CoA carboxylase, biotin carboxylase subunit: accC (HZU75_14435); acetyl-CoA carboxylase carboxyl transferase subunit alpha: HZU75_02050; acetyl-CoA carboxylase carboxyl transferase subunit beta: HZU75_16050; acetyl-CoA carboxylase biotin carboxyl carrier protein: HZU75_14440.
Acetyl-CoA => alpha-Isopropylmalate. alpha-Isopropylmalate + CoA <=> Acetyl-CoA + 3-Methyl-2-oxobutanoic acid + H2O (R01213, EC 2.3.3.13). Catalysed by 2-isopropylmalate synthase: HZU75_05180.
(R)-Lactate <=> Pyruvate. (R)-Lactate + NAD+ <=> Pyruvate + NADH + H+ (R00704, EC 1.1.1.28). Catalysed by D-lactate dehydrogenase: HZU75_05615.
Phosphoenolpyruvate => Pyruvate. Nucleoside triphosphate + Pyruvate <=> NDP + Phosphoenolpyruvate (R02320, EC 2.7.1.40). Catalysed by pyruvate kinase: pyk.
(S)-Malate <=> Fumarate. (S)-Malate <=> Fumarate + H2O (R01082, EC 4.2.1.2). Catalysed by fumarate hydratase, class I: HZU75_16845.
Acetaldehyde <=> Acetyl-CoA. Acetaldehyde + CoA + NAD+ <=> Acetyl-CoA + NADH + H+ (R00228, EC 1.2.1.10). Catalysed by acetaldehyde dehydrogenase / alcohol dehydrogenase: adhE (HZU75_16670).
Ethanol <=> Acetaldehyde. Ethanol + NAD+ <=> Acetaldehyde + NADH + H+ (R00754, EC 1.1.1.1). Catalysed by acetaldehyde dehydrogenase / alcohol dehydrogenase: adhE; alcohol dehydrogenase: yiaY (HZU75_09090).
(R)-S-Lactoylglutathione => (R)-Lactate. (R)-S-Lactoylglutathione + H2O <=> Glutathione + (R)-Lactate (R01736, EC 3.1.2.6). Catalysed by hydroxyacylglutathione hydrolase: gloB (HZU75_04640).
(R)-S-Lactoylglutathione <=> Methylglyoxal. (R)-S-Lactoylglutathione <=> Glutathione + Methylglyoxal (R02530, EC 4.4.1.5). Catalysed by lactoylglutathione lyase: gloA (HZU75_09120), HZU75_09635.

[Compounds on the reference map, across all species]
Pyruvate; Acetyl-CoA; Acetate; Oxaloacetate; Succinate; Formate; Thiamin diphosphate; Phosphoenolpyruvate; Malonyl-CoA; Acetaldehyde; Fumarate; (S)-Malate; (S)-Lactate; Acetyl phosphate; (R)-Lactate; Acetoacetyl-CoA; (S)-Lactaldehyde; Ethanol; Methylglyoxal; (R)-Lactaldehyde; (R)-2-Hydroxybutane-1,2,4-tricarboxylate; (R)-2-Ethylmalate; alpha-Isopropylmalate; Acetylenedicarboxylate; (R)-S-Lactoylglutathione; 2-Hydroxyethylenedicarboxylate; 2-(alpha-Hydroxyethyl)thiamine diphosphate; Acetyl adenylate; 2-Propylmalate; Enzyme N6-(lipoyl)lysine; Enzyme N6-(dihydrolipoyl)lysine; [Dihydrolipoyllysine-residue acetyltransferase] S-acetyldihydrolipoyllysine

[Modules complete in this genome]
Phosphate acetyltransferase-acetate kinase pathway, acetyl-CoA => acetate (M00579)
CAM (Crassulacean acid metabolism), dark (M00168)
Pyruvate oxidation, pyruvate => acetyl-CoA (M00307)

[Related pathways]
Glycolysis / Gluconeogenesis; Citrate cycle (TCA cycle); Fatty acid biosynthesis; Alanine, aspartate and glutamate metabolism; Glycine, serine and threonine metabolism; Valine, leucine and isoleucine biosynthesis; Lysine biosynthesis; Glyoxylate and dicarboxylate metabolism; Propanoate metabolism; Butanoate metabolism; Nicotinate and nicotinamide metabolism
